Biosynthesis of various plant secondary metabolites - Stenotrophomonas rhizophila
KEGG pathway srh00999
Organism: Stenotrophomonas rhizophila (Prokaryotes > Bacteria > other Gammaproteobacteria > Stenotrophomonas)
Derived from the reference map by orthology, which does not show that the pathway is active here.
Class: Metabolism > Biosynthesis of other secondary metabolites

Reactions:
  L-Methionine => S-Adenosyl-L-methionine. Orthophosphate + Diphosphate + S-Adenosyl-L-methionine <=> ATP + L-Methionine + H2O (R00177, EC 2.5.1.6). Catalysed by S-adenosylmethionine synthetase: BAY15_0825.
  cis-beta-D-Glucosyl-2-hydroxycinnamate => cis-2-Hydroxycinnamate. cis-beta-D-Glucosyl-2-hydroxycinnamate + H2O <=> cis-2-Hydroxycinnamate + D-Glucose (R04998, EC 3.2.1.21). Catalysed by beta-glucosidase: BAY15_0544, BAY15_2019, BAY15_2024, BAY15_2210, BAY15_3416.
  3-Dehydroshikimate => 3,5-Dehydroshikimate. 3-Dehydroshikimate + NADP+ <=> 3,5-Dehydroshikimate + NADPH + H+ (R12885, EC 1.1.1.25). Catalysed by shikimate dehydrogenase: BAY15_3567.
